# Pentose phosphate pathway - Natrinema pallidum
KEGG pathway npl00030
Organism: Natrinema pallidum (Prokaryotes > Archaea > Methanobacteriota > Natrinema)
Derived from the reference map by orthology, which does not show that the pathway is active here.
Class: Metabolism > Carbohydrate metabolism

Semi-phosphorylative Entner-Doudoroff pathway, gluconate => glycerate-3P (module M00308, complete in this genome)
Step 1: D-Gluconic acid => 2-Dehydro-3-deoxy-D-gluconate. D-Gluconic acid <=> 2-Dehydro-3-deoxy-D-gluconate + H2O (R01538, EC 4.2.1.140). Catalysed by gluconate/galactonate dehydratase: FGF80_03725.
Step 2: 2-Dehydro-3-deoxy-D-gluconate => 2-Dehydro-3-deoxy-6-phospho-D-gluconate. ATP + 2-Dehydro-3-deoxy-D-gluconate <=> ADP + 2-Dehydro-3-deoxy-6-phospho-D-gluconate (R01541, EC 2.7.1.45). Catalysed by 2-dehydro-3-deoxygluconokinase: FGF80_07005.
Step 3: 2-Dehydro-3-deoxy-6-phospho-D-gluconate <=> D-Glyceraldehyde 3-phosphate + Pyruvate (R05605, EC 4.1.2.14). Catalysed by 2-dehydro-3-deoxyphosphogluconate aldolase / (4S)-4-hydroxy-2-oxoglutarate aldolase: FGF80_03730.
Step 4: D-Glyceraldehyde 3-phosphate => 3-Phospho-D-glyceroyl phosphate. D-Glyceraldehyde 3-phosphate + Orthophosphate + NAD+ <=> 3-Phospho-D-glyceroyl phosphate + NADH + H+ (R01061, EC 1.2.1.59). Catalysed by glyceraldehyde-3-phosphate dehydrogenase (NAD(P)+) (phosphorylating): FGF80_16250. Alternatively: D-Glyceraldehyde 3-phosphate + Orthophosphate + NADP+ <=> 3-Phospho-D-glyceroyl phosphate + NADPH + H+ (R01063, EC 1.2.1.59). Catalysed by glyceraldehyde-3-phosphate dehydrogenase (NAD(P)+) (phosphorylating): FGF80_16250.
Step 5: 3-Phospho-D-glyceroyl phosphate => 3-Phospho-D-glycerate. ATP + 3-Phospho-D-glycerate <=> ADP + 3-Phospho-D-glyceroyl phosphate (R01512, EC 2.7.2.3). Catalysed by phosphoglycerate kinase: pgk (FGF80_10990).

Semi-phosphorylative Entner-Doudoroff pathway, gluconate/galactonate => glycerate-3P (module M00633, partly present)
Step 1: D-Gluconic acid => 2-Dehydro-3-deoxy-D-gluconate. Reaction R01538 (FGF80_03725), as in step 1 of module M00308.
Step 2: 2-Dehydro-3-deoxy-D-gluconate => 2-Dehydro-3-deoxy-6-phospho-D-gluconate. Reaction R01541 (FGF80_07005), as in step 2 of module M00308.
Step 3: 2-Dehydro-3-deoxy-6-phospho-D-gluconate <=> D-Glyceraldehyde 3-phosphate + Pyruvate. Reaction R05605 (FGF80_03730), as in step 3 of module M00308.
Step 4: New starting compound: D-Galactonate => 2-Dehydro-3-deoxy-D-galactonate. D-Galactonate <=> 2-Dehydro-3-deoxy-D-galactonate + H2O (R03033, EC 4.2.1.140). Catalysed by gluconate/galactonate dehydratase: FGF80_03725.
Step 5: 2-Dehydro-3-deoxy-D-galactonate => 2-Dehydro-3-deoxy-6-phospho-D-galactonate. Reaction R03387. No gene is listed for this step.
Step 6: 2-Dehydro-3-deoxy-6-phospho-D-galactonate => D-Glyceraldehyde 3-phosphate. Reaction R01064. No gene is listed for this step.
Step 7: D-Glyceraldehyde 3-phosphate => 3-Phospho-D-glycerate. D-Glyceraldehyde 3-phosphate + NADP+ + H2O <=> 3-Phospho-D-glycerate + NADPH + H+ (R01058, EC 1.2.1.90). Catalysed by glyceraldehyde-3-phosphate dehydrogenase [NAD(P)+]: FGF80_11110. Alternatively: D-Glyceraldehyde 3-phosphate + NAD+ + H2O <=> 3-Phospho-D-glycerate + NADH + H+ (R10860, EC 1.2.1.90). Catalysed by glyceraldehyde-3-phosphate dehydrogenase [NAD(P)+]: FGF80_11110.

Pentose phosphate pathway, oxidative phase, glucose-6P => ribulose-5P (module M00006, partly present)
Step 1: beta-D-Glucose 6-phosphate => D-Glucono-1,5-lactone 6-phosphate. beta-D-Glucose 6-phosphate + NAD+ <=> D-Glucono-1,5-lactone 6-phosphate + NADH + H+ (R10907, EC 1.1.1.388). Catalysed by NAD+ dependent glucose-6-phosphate dehydrogenase: FGF80_15460.
Step 2: D-Glucono-1,5-lactone 6-phosphate => 6-Phospho-D-gluconate. Reaction R02035. No gene is listed for this step.
Step 3: 6-Phospho-D-gluconate => D-Ribulose 5-phosphate. 6-Phospho-D-gluconate + NADP+ <=> D-Ribulose 5-phosphate + CO2 + NADPH + H+ (R01528, EC 1.1.1.44). Catalysed by 6-phosphogluconate dehydrogenase: gnd (FGF80_08005). Alternatively: 6-Phospho-D-gluconate + NAD+ <=> D-Ribulose 5-phosphate + CO2 + NADH + H+ (R10221, EC 1.1.1.343). Catalysed by 6-phosphogluconate dehydrogenase: gnd.

Further reactions
D-Ribulose 5-phosphate <=> D-Ribose 5-phosphate. D-Ribose 5-phosphate <=> D-Ribulose 5-phosphate (R01056, EC 5.3.1.6). Catalysed by ribose 5-phosphate isomerase A: rpiA (FGF80_17310).
D-Fructose 6-phosphate <=> alpha-D-Glucose 6-phosphate. alpha-D-Glucose 6-phosphate <=> D-Fructose 6-phosphate (R13199, EC 5.3.1.9). Catalysed by glucose-6-phosphate isomerase: FGF80_09040.
alpha-D-Glucose 6-phosphate <=> beta-D-Glucose 6-phosphate (R02739, EC 5.3.1.9). Catalysed by glucose-6-phosphate isomerase: FGF80_09040.
D-Fructose 1,6-bisphosphate <=> D-Glyceraldehyde 3-phosphate. D-Fructose 1,6-bisphosphate <=> Glycerone phosphate + D-Glyceraldehyde 3-phosphate (R01068, EC 4.1.2.13). Catalysed by fructose-bisphosphate aldolase, class I: FGF80_12975; fructose-bisphosphate aldolase / 2-amino-3,7-dideoxy-D-threo-hept-6-ulosonate synthase: FGF80_14890.
D-Ribose 5-phosphate <=> 5-Phospho-alpha-D-ribose 1-diphosphate. ATP + D-Ribose 5-phosphate <=> AMP + 5-Phospho-alpha-D-ribose 1-diphosphate (R01049, EC 2.7.6.1). Catalysed by ribose-phosphate pyrophosphokinase: FGF80_00380.
D-Glyceraldehyde => D-Glycerate. D-Glyceraldehyde + H2O + Oxidized ferredoxin <=> D-Glycerate + H+ + Reduced ferredoxin (R08571, EC 1.2.7.5). Catalysed by aldehyde:ferredoxin oxidoreductase: FGF80_13710, FGF80_16055.
D-Fructose 1,6-bisphosphate => D-Fructose 6-phosphate. D-Fructose 1,6-bisphosphate + H2O <=> D-Fructose 6-phosphate + Orthophosphate (R00762, EC 3.1.3.11). Catalysed by fructose-1,6-bisphosphatase I: FGF80_12970.
alpha-D-Glucose 6-phosphate <=> beta-D-Fructose 6-phosphate (R02740, EC 5.3.1.9). Catalysed by glucose-6-phosphate isomerase: FGF80_09040.
D-Glycerate => 2-Phospho-D-glycerate. D-Glycerate + ATP <=> 2-Phospho-D-glycerate + ADP (R08572, EC 2.7.1.165). Catalysed by glycerate 2-kinase: FGF80_14715.
D-Glucose => D-Glucono-1,5-lactone. D-Glucose + Quinone <=> D-Glucono-1,5-lactone + Hydroquinone (R00305, EC 1.1.5.9). Catalysed by glucose dehydrogenase: FGF80_06910.
alpha-D-Ribose 1-phosphate <=> D-Ribose 5-phosphate (R01057, EC 5.4.2.2, 5.4.2.7). Catalysed by phosphomannomutase / phosphoglucomutase: glmM (FGF80_00395); phosphopentomutase: FGF80_04755.
2-Deoxy-D-ribose 1-phosphate <=> 2-Deoxy-D-ribose 5-phosphate (R02749, EC 5.4.2.7). Catalysed by phosphopentomutase: FGF80_04755.
2-Deoxy-D-ribose 5-phosphate <=> D-Glyceraldehyde 3-phosphate. 2-Deoxy-D-ribose 5-phosphate <=> D-Glyceraldehyde 3-phosphate + Acetaldehyde (R01066, EC 4.1.2.4). Catalysed by deoxyribose-phosphate aldolase: deoC (FGF80_15060).
D-Ribose 1,5-bisphosphate <=> D-Ribulose 1,5-bisphosphate (R10555, EC 5.3.1.29). Catalysed by ribose 1,5-bisphosphate isomerase: FGF80_15055, FGF80_09535.
D-Glucosaminate-6-phosphate => 2-Dehydro-3-deoxy-6-phospho-D-gluconate. D-Glucosaminate-6-phosphate <=> 2-Dehydro-3-deoxy-6-phospho-D-gluconate + Ammonia (R10408, EC 4.3.1.29). Catalysed by D-glucosaminate-6-phosphate ammonia-lyase: FGF80_09125.
alpha-D-Ribose 1-phosphate => D-Ribose 1,5-bisphosphate. alpha-D-Ribose 1-phosphate + ATP <=> D-Ribose 1,5-bisphosphate + ADP (R13089, EC 2.7.1.239). Catalysed by alpha-D-ribose-1-phosphate 5-kinase (ATP): FGF80_15045.

Other genes on the map
FGF80_03060: glucose dehydrogenase [K22969; EC 1.1.1.47]
FGF80_09115: glucose dehydrogenase [K22969; EC 1.1.1.47]

Modules complete in this genome
PRPP biosynthesis, ribose-5P => PRPP (M00005)
Semi-phosphorylative Entner-Doudoroff pathway, gluconate => glycerate-3P (M00308)
Pentose bisphosphate pathway (nucleoside degradation), archaea, nucleoside/NMP => 3-PGA/glycerone phosphate (M00968)
